# Protein processing in endoplasmic reticulum - Ictalurus punctatus (channel catfish)
KEGG pathway ipu04141
Organism: Ictalurus punctatus (channel catfish) (Eukaryotes > Animals > Fishes > Siluriformes)
Genes are placed on KEGG's reference pathway by orthology. The organism may not use every step.
Class: Genetic Information Processing > Folding, sorting and degradation

[Interactions and regulation (reference wiring, genes placed by orthology)]
  Key: -> activation, -| inhibition, => induced expression, =| repressed expression, --- binding, -+- dissociation, ..> indirect effect, -/- lost interaction, ... state change.
  sec13/sec31a --- sec23a group (sec23a, sec24d, sec24c, sec24b, si:dkey-13n15.2); sar1aa/sar1ab/sar1b
  preb -> sar1aa/sar1ab/sar1b
  ero1a/ero1b -> p4hb group (p4hb, pdia4, pdia6, txndc5)
  bcap31 --- the complex of ssr1 group (ssr1, ssr2, ssr3, ssr4, 108255209 [SSR1], 108275523 [SSR4]) + sec61a1a group (sec61a1a, sec61a1b, sec61b, sec61g, 108268140 [SEC61G])
  svip -| ubxn4 group (ubxn4, ubxn2a, ubxn6, ubxn8, nsfl1c); nploc4
  svip --- vcp
  ubxn4 group --- vcp
  nploc4 --- vcp; ufd1l
  eif2ak3 -> eif2s1b (phosphorylation)
  eif2ak3 -> nfe2l2a
  eif2s1b -> atf4a
  atf4a -> ddit3
  ddit3 -| bcl2a/bcl2b
  nfe2l2a -> ddit3
  wfs1a/wfs1b -| atf6/atf6b
  atf6/atf6b -> ddit3
  ern2/ern1 -> traf2a/traf2b; xbp1
  traf2a/traf2b -> map3k5/si:ch211-1i11.3
  map3k5/si:ch211-1i11.3 -> map2k7
  map2k7 -> mapk8a group (mapk8a, mapk8b, mapk10, mapk9)
  xbp1 -> ddit3
  bcl2a/bcl2b -| baxa group (baxa, baxb, zgc:153993, 108274750 [BAX], 128629193 [BAX], 128629195 [BAX], 128629196 [BAX], 128629197 [BAX])
  baxa group -> capn1b group (capn1b, capn1, 108270103 [CAPN1], si:dkeyp-50d11.2, 108259404 [CAPN2], 108259406 [CAPN2], 108259420 [CAPN2])

[Genes]
  ost4 (100528302): dolichyl-diphosphooligosaccharide---protein glycosyltransferase subunit 4 [K00730]
  108260492: mannosyl-oligosaccharide glucosidase [K01228; EC 3.2.1.106]
  mogs (108260493): mannosyl-oligosaccharide glucosidase [K01228; EC 3.2.1.106]
  108256527: mannosyl-oligosaccharide 1,2-alpha-mannosidase IA isoform X1 [K01230; EC 3.2.1.113]
  man1a1 (108257868): mannosyl-oligosaccharide 1,2-alpha-mannosidase IA [K01230; EC 3.2.1.113]
  man1a2 (108266693): mannosyl-oligosaccharide 1,2-alpha-mannosidase IB isoform X1 [K01230; EC 3.2.1.113]
  capn1b (108259403): calpain-1 catalytic subunit [K01367; EC 3.4.22.52]
  capn1 (108267277): calpain-1 catalytic subunit [K01367; EC 3.4.22.52]
  108270103: calpain-1 catalytic subunit [K01367; EC 3.4.22.52]
  si:dkeyp-50d11.2 (108278958): calpain-1 catalytic subunit isoform X2 [K01367; EC 3.4.22.52]
  ngly1 (108272784): peptide-N(4)-(N-acetyl-beta- glucosaminyl)asparagine amidase isoform X1 [K01456; EC 3.5.1.52]
  baxa (100528667): BCL2 associated X, apoptosis regulator a [K02159]
  baxb (108259599): BCL2 associated X, apoptosis regulator b isoform X1 [K02159]
  zgc:153993 (108270970): apoptosis regulator BAX [K02159]
  108274750: apoptosis regulator BAX [K02159]
  128629193: apoptosis regulator BAX-like isoform X1 [K02159]
  128629195: apoptosis regulator BAX-like isoform X1 [K02159]
  128629196: apoptosis regulator BAX-like isoform X1 [K02159]
  128629197: apoptosis regulator BAX-like isoform X1 [K02159]
  bcl2a (108256596): apoptosis regulator Bcl-2a [K02161]
  bcl2b (108267470): apoptosis regulator Bcl-2 isoform X1 [K02161]
  skp1 (100528639): S-phase kinase-associated protein 1 [K03094]
  traf2a (108255825): TNF receptor-associated factor 2 isoform X1 [K03173; EC 2.3.2.27]
  traf2b (108259928): TNF receptor-associated factor 2 [K03173; EC 2.3.2.27]
  eif2s1b (100528138): eukaryotic translation initiation factor 2 subunit 1b [K03237]
  100305036: heat shock cognate 71 kDa protein [K03283]
  108259092: heat shock 70 kDa protein 1 [K03283]
  108259095: heat shock 70 kDa protein 1 [K03283]
  108262339: heat shock 70 kDa protein 1-like [K03283]
  ada (108276297): adenosine deaminase [K03283]
  108277187: heat shock cognate 71 kDa protein [K03283]
  hsc70 (108277666): heat shock cognate 71 kDa protein [K03283]
  hspa8b (108277936): heat shock protein family A (Hsp70) member 8b [K03283]
  128629166: heat shock 70 kDa protein 1-like [K03283]
  128629167: heat shock 70 kDa protein 1-like [K03283]
  cul1b (108256454): cullin-1b [K03347]
  cul1a (108280768): cullin-1a [K03347]
  108259404: calpain-2 catalytic subunit [K03853; EC 3.4.22.53]
  108259406: calpain-2 catalytic subunit-like [K03853; EC 3.4.22.53]
  108259420: calpain-2 catalytic subunit [K03853; EC 3.4.22.53]
  rbx1 (100528272): E3 ubiquitin-protein ligase RBX1 [K03868; EC 2.3.2.32]
  108279000: E3 ubiquitin-protein ligase RBX1 [K03868; EC 2.3.2.32]
  108279790: RING-box protein 1-like [K03868; EC 2.3.2.32]
  hsp90ab1 (100526716): heat shock protein HSP 90-beta [K04079]
  hsp90aa1.2 (108257811): heat shock protein 90, alpha (cytosolic), class A member 1, tandem duplicate 2 [K04079]
  hsp90aa1.1 (108257813): heat shock protein HSP 90-alpha 1 [K04079]
  atf4a (108273192): cyclic AMP-dependent transcription factor ATF-4 [K04374]
  map3k5 (108257027): mitogen-activated protein kinase kinase kinase 5 isoform X1 [K04426; EC 2.7.11.25]
  si:ch211-1i11.3 (108268173): mitogen-activated protein kinase kinase kinase 5 isoform X3 [K04426; EC 2.7.11.25]
  map2k7 (108258614): dual specificity mitogen-activated protein kinase kinase 7 isoform X1 [K04431; EC 2.7.12.2]
  mapk8a (108263675): mitogen-activated protein kinase 8 isoform X1 [K04440; EC 2.7.11.24]
  mapk8b (108274025): mitogen-activated protein kinase 8 isoform X2 [K04440; EC 2.7.11.24]
  mapk10 (108278438): mitogen-activated protein kinase 10 isoform X6 [K04440; EC 2.7.11.24]
  mapk9 (108278622): mitogen-activated protein kinase 9 isoform X1 [K04440; EC 2.7.11.24]
  ddit3 (108271880): DNA damage-inducible transcript 3 protein isoform X1 [K04452]
  ubqln4 (108256172): ubiquilin-4 [K04523]
  100528914: ubiquitin-conjugating enzyme E2 J2 [K04554; EC 2.3.2.23]
  ube2j2 (108276425): ubiquitin-conjugating enzyme E2 J2 [K04554; EC 2.3.2.23]
  ube2g2 (100528465): ubiquitin-conjugating enzyme E2 G2 [K04555; EC 2.3.2.23]
  prkn (108263700): E3 ubiquitin-protein ligase parkin [K04556; EC 2.3.2.31]
  108275523: translocon-associated protein subunit delta [K04571]
  ssr4 (108275956): translocon-associated protein subunit delta [K04571]
  ganabb (101154665): neutral alpha-glucosidase AB isoform X1 [K05546; EC 3.2.1.207]
  108260090: neutral alpha-glucosidase AB isoform X1 [K05546; EC 3.2.1.207]
  nfe2l2a (108266577): nuclear factor erythroid 2-related factor 2a [K05638]
  ube2d2 (100528336): ubiquitin-conjugating enzyme E2 D2 [K06689; EC 2.3.2.23]
  ube2d3 (108263550): ubiquitin-conjugating enzyme E2 D3 isoform X1 [K06689; EC 2.3.2.23]
  ube2d4 (108265473): ubiquitin-conjugating enzyme E2 D4 isoform X1 [K06689; EC 2.3.2.23]
  ube2d1a (108270474): ubiquitin-conjugating enzyme E2 D1a [K06689; EC 2.3.2.23]
  ube2d1b (108274001): ubiquitin-conjugating enzyme E2 D1b isoform X1 [K06689; EC 2.3.2.23]
  ube2d2l (108277237): ubiquitin-conjugating enzyme E2D 2 (UBC4/5 homolog, yeast), like [K06689; EC 2.3.2.23]
  stt3b (108270247): dolichyl-diphosphooligosaccharide--protein glycosyltransferase subunit STT3B [K07151; EC 2.4.99.18]
  stt3a (108276860): dolichyl-diphosphooligosaccharide--protein glycosyltransferase subunit STT3A [K07151; EC 2.4.99.18]
  sec61g (108256481): protein transport protein Sec61 subunit gamma [K07342]
  108268140: protein transport protein Sec61 subunit gamma [K07342]
  mbtps2 (108256590): membrane-bound transcription factor site-2 protease [K07765; EC 3.4.24.85]
  sar1aa (100528293): GTP-binding protein SAR1b [K07953; EC 3.6.5.-]
  sar1ab (108263676): secretion associated, Ras related GTPase 1Ab [K07953; EC 3.6.5.-]
  sar1b (108278860): GTP-binding protein SAR1b [K07953; EC 3.6.5.-]
  canx (100304606): calnexin precursor [K08054]
  si:ch211-274f20.2 (108268919): calnexin isoform X1 [K08054]
  pdia7 (108267688): protein disulfide isomerase family A, member 7 isoform X1 [K08056; EC 5.3.4.1]
  pdia3 (108269109): protein disulfide-isomerase A3 [K08056; EC 5.3.4.1]
  pdia8 (108273190): protein disulfide isomerase family A, member 8 [K08056; EC 5.3.4.1]
  calr3a (100304608): calreticulin [K08057]
  calr (108265943): calreticulin [K08057]
  calr3b (108280796): calreticulin [K08057]
  prkcsh (108257446): protein kinase C substrate 80K-H [K08288]
  mbtps1 (108264661): membrane-bound transcription factor site-1 protease [K08653; EC 3.4.21.112]
  ern2 (108258664): serine/threonine-protein kinase/endoribonuclease IRE1 isoform X1 [K08852; EC 2.7.11.1, 3.1.26.-]
  ern1 (108278270): serine/threonine-protein kinase/endoribonuclease IRE1 [K08852; EC 2.7.11.1, 3.1.26.-]
  eif2ak3 (108263654): eukaryotic translation initiation factor 2-alpha kinase 3 isoform X1 [K08860; EC 2.7.11.1]
  xbp1 (108255948): X box-binding protein 1 [K09027]
  atf6b (108274800): cyclic AMP-dependent transcription factor ATF-6 beta [K09049]
  atf6 (108257823): cyclic AMP-dependent transcription factor ATF-6 alpha [K09054]
  sec61b (108256666): protein transport protein Sec61 subunit beta [K09481]
  hspa4l (108269485): heat shock protein 110kDa [K09485]
  hyou1 (108277207): hypoxia up-regulated 1 [K09486]
  hsp90b1 (108279785): heat shock protein 90kDa beta [K09487]
  hspa5 (108260227): endoplasmic reticulum chaperone BiP [K09490; EC 5.6.1.10]
  dnaja1 (108260608): dnaJ homolog subfamily A member 1 [K09502]
  dnaja2a (108259613): dnaJ homolog subfamily A member 2a [K09503]
  dnaja2b (108264052): dnaJ homolog subfamily A member 2b [K09503]
  dnajb1a (108257372): DnaJ homolog subfamily B member 1 [K09507]
  dnajb1b (108258452): DnaJ homolog subfamily B member 1 [K09507]
  dnajb2 (108266770): DnaJ homolog subfamily B member 2 [K09508]
  dnajb11 (108266845): DnaJ homolog subfamily B member 11 [K09517]
  dnajb12a (108263659): DnaJ homolog subfamily B member 12 [K09518]
  dnajb12b (108274111): DnaJ homolog subfamily B member 12 [K09518]
  dnajc1 (108280680): DnaJ homolog subfamily C member 1 [K09521]
  dnajc3a (108266241): DnaJ homolog subfamily C member 3 [K09523]
  dnajc3b (108267637): DnaJ homolog subfamily C member 3 [K09523]
  dnajc5b (108256091): DnaJ homolog subfamily C member 5 [K09525]
  dnajc5aa (108265683): DnaJ homolog subfamily C member 5 [K09525]
  dnajc5gb (108270045): DnaJ homolog subfamily C member 5 [K09525]
  dnajc5ab (108276181): DnaJ homolog subfamily C member 5 [K09525]
  dnajc10 (108266438): dnaJ homolog subfamily C member 10 isoform X1 [K09530; EC 1.8.4.-]
  sec63 (108256027): translocation protein SEC63 [K09540]
  cryaa (108258320): crystallin, alpha A [K09541]
  cryabb (108259721): crystallin, alpha B, b [K09542]
  108277601: alpha-crystallin B chain [K09542]
  bag1 (108268133): BAG family molecular chaperone regulator 1 [K09555]
  bag2 (108263824): BCL2-associated athanogene 2 [K09556]
  stub1 (108270106): E3 ubiquitin-protein ligase CHIP isoform X1 [K09561; EC 2.3.2.27]
  hspbp1 (108273007): hsp70-interacting protein [K09562]
  p4hb (108272630): protein disulfide-isomerase [K09580; EC 5.3.4.1]
  pdia4 (108256621): protein disulfide-isomerase A4 [K09582; EC 5.3.4.1]
  pdia6 (101154680): protein disulfide-isomerase A6 precursor [K09584; EC 5.3.4.1]
  lman1 (108279223): protein ERGIC-53 isoform X1 [K10080]
  lman2 (108268936): vesicular integral-membrane protein VIP36 isoform X1 [K10082]
  edem1 (108271961): ER degradation enhancer, mannosidase alpha-like 1 [K10084]
  edem2 (108276291): ER degradation enhancer, mannosidase alpha-like 2 [K10085]
  edem3 (108265389): ER degradation enhancer, mannosidase alpha-like 3 [K10086]
  si:ch211-282j22.3 (108279191): ER degradation enhancer, mannosidase alpha-like 3 [K10086]
  os9 (108272208): protein OS-9 [K10088]
  fbxo2 (108255117): F-box only protein 2 [K10099]
  108276242: F-box only protein 6 isoform X1 [K10100]
  ube2g1a (100528220): ubiquitin-conjugating enzyme E2 G1a [K10575; EC 2.3.2.23]
  ube2g1b (108278819): ubiquitin-conjugating enzyme E2G 1b [K10575; EC 2.3.2.23]
  ube2j1 (108256929): ubiquitin-conjugating enzyme E2 J1 [K10578; EC 2.3.2.23]
  ube4b (108275858): ubiquitin conjugation factor E4 B isoform X1 [K10597; EC 2.3.2.27]
  syvn1 (108268933): E3 ubiquitin-protein ligase synoviolin [K10601; EC 2.3.2.27]
  amfra (108274983): autocrine motility factor receptor a [K10636; EC 2.3.2.36]
  marchf6 (108268145): E3 ubiquitin-protein ligase MARCH6 [K10661; EC 2.3.2.27]
  rnf185 (108260436): E3 ubiquitin-protein ligase RNF185 isoform X1 [K10666; EC 2.3.2.27]
  rnf5 (108274863): E3 ubiquitin-protein ligase RNF5 [K10666; EC 2.3.2.27]
  rad23ab (108271249): RAD23 homolog A, nucleotide excision repair protein b isoform X1 [K10839]
  rad23b (108279383): UV excision repair protein RAD23 homolog B [K10839]
  ero1a (108269779): ERO1-like protein alpha [K10950; EC 1.8.4.-]
  sec61a1a (108271933): protein transport protein Sec61 subunit alpha-like 1 [K10956]
  sec61a1b (108272151): protein transport protein Sec61 subunit alpha-like 2 [K10956]
  ero1b (108270726): ERO1-like protein beta [K10976; EC 1.8.4.-]
  derl1 (100528714): Derlin-1 [K11519]
  uggt2 (108266228): UDP-glucose:glycoprotein glucosyltransferase [K11718; EC 2.4.1.-]
  uggt1 (108267923): UDP-glucose:glycoprotein glucosyltransferase [K11718; EC 2.4.1.-]
  atxn3 (108270003): ataxin-3 [K11863; EC 3.4.22.-]
  sec62 (108267444): translocation protein SEC62 [K12275]
  rpn1 (108255036): dolichyl-diphosphooligosaccharide--protein glycosyltransferase subunit 1 [K12666]
  rpn2 (100526727): dolichyl-diphosphooligosaccharide--protein glycosyltransferase subunit 2 isoform X1 [K12667]
  dad1 (100528505): dolichyl-diphosphooligosaccharide--protein glycosyltransferase subunit DAD1 [K12668]
  128628820: dolichyl-diphosphooligosaccharide--protein glycosyltransferase subunit dad1-like [K12668]
  ddost (100304809): dolichyl-diphosphooligosaccharide--protein glycosyltransferase 48 kDa subunit [K12670]
  108255209: translocon-associated protein subunit alpha [K13249]
  ssr1 (108271199): translocon-associated protein subunit alpha isoform X1 [K13249]
  ssr2 (108273197): translocon-associated protein subunit beta [K13250]
  ssr3 (100528120): translocon-associated protein subunit gamma [K13251]
  vcp (100304825): transitional endoplasmic reticulum ATPase [K13525]
  yod1 (108255170): ubiquitin thioesterase OTU1 [K13719; EC 3.1.2.-]
  txndc5 (108256213): thioredoxin domain-containing protein 5 [K13984; EC 5.3.4.1]
  derl2 (108260437): Derlin-2/3 [K13989]
  ckap4 (108279913): cytoskeleton-associated protein 4 [K13999]
  rrbp1b (108259174): ribosome-binding protein 1 [K14000]
  sil1 (108268829): nucleotide exchange factor SIL1 isoform X1 [K14001]
  preb (108270080): prolactin regulatory element-binding protein [K14003]
  sec13 (100528323): protein SEC13 homolog [K14004]
  sec31a (108277082): protein transport protein Sec31A isoform X8 [K14005]
  sec23a (108269864): protein transport protein Sec23A [K14006]
  si:dkey-13n15.2 (108255502): protein transport protein Sec24C [K14007]
  sec24d (108267608): protein transport protein Sec24D [K14007]
  sec24c (108273969): protein transport protein Sec24C isoform X1 [K14007]
  sec24b (108278886): protein transport protein Sec24B isoform X1 [K14007]
  erlec1 (108260963): endoplasmic reticulum lectin 1 [K14008]
  bcap31 (108265773): B-cell receptor-associated protein 31 [K14009]
  tram1 (108256457): translocating chain-associated membrane protein 1 [K14010]
  zgc:113278 (108276346): translocating chain-associated membrane protein 1 [K14010]
  ubxn6 (108270893): UBX domain-containing protein 6 [K14011]
  nsfl1c (108276427): NSFL1 cofactor p47 [K14012]
  svip (108274419): small VCP/p97-interacting protein [K14014]
  nploc4 (108274306): nuclear protein localization protein 4 [K14015]
  ufd1l (108265575): ubiquitin fusion degradation protein 1 [K14016]
  plaa (108267900): phospholipase A-2-activating protein [K14018]
  wfs1a (108260676): wolfamin [K14020]
  wfs1b (108269302): wolfamin [K14020]
  selenos (108271047): selenoprotein S [K14025]
  sel1l (108257910): SEL1 protein [K14026]
  herpud1 (108264413): homocysteine-responsive endoplasmic reticulum-resident ubiquitin-like domain member 1 protein [K14027]
  magt1 (108269242): magnesium transporter protein 1 [K19478]
  man1b1b (108255760): mannosidase, alpha, class 1B, member 1b isoform X1 [K23741; EC 3.2.1.209]
  man1b1a (108279088): endoplasmic reticulum mannosyl-oligosaccharide 1,2-alpha-mannosidase [K23741; EC 3.2.1.209]
  ubxn4 (108266432): UBX domain-containing protein 4 [K24348]
  ubxn2a (100528805): UBX domain-containing protein 2A [K24349]
  ubxn8 (108276784): UBX domain-containing protein 8 [K24351]
  ostc (100528264): oligosaccharyltransferase complex subunit ostc [K26501]
  tmem258 (100528560): transmembrane protein 258 [K26502]
  krtcap2 (108269131): dolichyl-diphosphooligosaccharide--protein glycosyltransferase subunit KCP2 [K28202]
